One subsystem of EMBL GEMs Donghicola eburneus DSM 29127, a genome-scale metabolic model of Donghicola eburneus DSM 29127: 3 reactions and 2 genes.
The model file names no subsystems; reactions are grouped by the subsystem or pathway that their identifiers have in BiGG, VMH, KEGG or MetaCyc, so a group may be only a fragment of its pathway.

1. Adenylate kinase (d form)
   DAMP + DATP ⇌ 2 DADP  (cytosol)
   Genes: WP_072706311.1

2. Adenylate kinase
   CMP + CTP ⇌ 2 CDP  (cytosol)
   Genes: WP_072708031.1

3. Adenylate kinase
   CTP + DCMP ⇌ CDP + DCDP  (cytosol)
   Genes: WP_072708031.1

Genes: WP_072706311.1, WP_072708031.1

Subsystem: Nucleotides